Dimethylallyl diphosphate biosynthesis in Kribbella amoyensis

Class: Isoprenoid biosynthesis. Proteins placed by automatic annotation (unreviewed entries).

Sub-pathway: dimethylallyl diphosphate from (2E)-4-hydroxy-3-methylbutenyl diphosphate
Step 1 of 1: 4-hydroxy-3-methylbut-2-enyl diphosphate reductase (EC 1.17.7.4). Genes: ispH (FB561_7243, A0A561B3C1)
  dimethylallyl diphosphate + 2 oxidized [2Fe-2S]-[ferredoxin] + H2O = (2E)-4-hydroxy-3-methylbut-2-enyl diphosphate + 2 reduced [2Fe-2S]-[ferredoxin] + 2 H(+) [RHEA:24825]
  isopentenyl diphosphate + 2 oxidized [2Fe-2S]-[ferredoxin] + H2O = (2E)-4-hydroxy-3-methylbut-2-enyl diphosphate + 2 reduced [2Fe-2S]-[ferredoxin] + 2 H(+) [RHEA:24488]

Sub-pathway: dimethylallyl diphosphate from isopentenyl diphosphate
Step 1 of 1: isopentenyl-diphosphate Delta-isomerase (EC 5.3.3.2). Genes: idi (FB561_3568, A0A561BU54)
  isopentenyl diphosphate = dimethylallyl diphosphate [RHEA:23284]
